Tetrahydrofolate interconversion in Streptococcus pneumoniae TIGR4

Class: One-carbon metabolism. Proteins placed by automatic annotation (unreviewed entries).

Member: methylenetetrahydrofolate reductase (NADH) (EC 1.5.1.54); methylenetetrahydrofolate reductase [NAD(P)H] (EC 1.5.1.20). Genes: SP_0586 (A0A0H2UP04)
  (6S)-5-methyl-5,6,7,8-tetrahydrofolate + NAD(+) = (6R)-5,10-methylene-5,6,7,8-tetrahydrofolate + NADH + H(+) [RHEA:19821]
